L-leucine biosynthesis in Flammeovirga pacifica

Class: Amino-acid biosynthesis. Proteins placed by automatic annotation (unreviewed entries).

Sub-pathway: L-leucine from 3-methyl-2-oxobutanoate
Step 2 of 4: 3-isopropylmalate dehydratase (EC 4.2.1.33). Genes: leuC (NH26_12950, A0A1S1Z1R4), leuD (NH26_12955, A0A1S1Z1Y0)
  (2R,3S)-3-isopropylmalate = (2S)-2-isopropylmalate [RHEA:32287]
Step 3 of 4: 3-isopropylmalate dehydrogenase (EC 1.1.1.85). Genes: leuB (NH26_12960, A0A1S1Z1N7)
  (2R,3S)-3-isopropylmalate + NAD(+) = 4-methyl-2-oxopentanoate + CO2 + NADH [RHEA:32271]
Step 4 of 4: branched-chain-amino-acid transaminase (EC 2.6.1.42). Genes: NH26_16510 (A0A1S1Z3G3)
  L-leucine + 2-oxoglutarate = 4-methyl-2-oxopentanoate + L-glutamate [RHEA:18321]
  L-isoleucine + 2-oxoglutarate = (S)-3-methyl-2-oxopentanoate + L-glutamate [RHEA:24801]
  L-valine + 2-oxoglutarate = 3-methyl-2-oxobutanoate + L-glutamate [RHEA:24813]
Step 4 of 4: branched-chain-amino-acid transaminase (EC 2.6.1.42). Genes: ilvE (NH26_18060, A0A1S1Z4W0)
  L-isoleucine + 2-oxoglutarate = (S)-3-methyl-2-oxopentanoate + L-glutamate [RHEA:24801]
  L-valine + 2-oxoglutarate = 3-methyl-2-oxobutanoate + L-glutamate [RHEA:24813]
  L-leucine + 2-oxoglutarate = 4-methyl-2-oxopentanoate + L-glutamate [RHEA:18321]
